Nucleotide Salvage Pathway in Clostridium kluyveri DSM 555
Subsystem of EMBL GEMs Clostridium kluyveri DSM 555, a genome-scale metabolic model of Clostridium kluyveri DSM 555. It holds 74 reactions and 40 genes.
The model file names no subsystems; reactions are grouped by the subsystem or pathway that their identifiers have in BiGG, VMH, KEGG or MetaCyc, so a group may be only a fragment of its pathway.

- Adenosine + H+ + H2O => Inosine + Ammonium in the cytosol. Adenosine deaminase (EC 3.5.4.4), encoded by WP_011989401.1.
- Inosine + Phosphate <=> Hypoxanthine + Alpha-D-Ribose 1-phosphate in the cytosol. Purine-nucleoside phosphorylase (Inosine) (EC 2.4.2.15), encoded by WP_012102003.1.
- Hypoxanthine + 5-Phospho-alpha-D-ribose 1-diphosphate => IMP + Diphosphate in the cytosol. Hypoxanthine phosphoribosyltransferase (Hypoxanthine) (EC 2.4.2.8), encoded by WP_011988761.1.
- Deoxyinosine + Phosphate <=> 2-Deoxy-D-ribose 1-phosphate + Hypoxanthine in the cytosol. Purine-nucleoside phosphorylase (Deoxyinosine) (EC 2.4.2.4), encoded by WP_012102003.1.
- Deoxyuridine + Phosphate <=> 2-Deoxy-D-ribose 1-phosphate + Uracil in the cytosol. Deoxyuridine phosphorylase (EC 2.4.2.4), encoded by WP_012101629.1 or WP_012102003.1.
- Deoxyadenosine + Phosphate <=> 2-Deoxy-D-ribose 1-phosphate + Adenine in the cytosol. Purine-nucleoside phosphorylase (Deoxyadenosine) (EC 2.4.2.1), encoded by WP_012102003.1.
- Deoxyguanosine + Phosphate <=> 2-Deoxy-D-ribose 1-phosphate + Guanine in the cytosol. Purine-nucleoside phosphorylase (Deoxyguanosine) (EC 2.4.2.4), encoded by WP_012102003.1.
- Phosphate + Thymidine <=> 2-Deoxy-D-ribose 1-phosphate + Thymine in the cytosol. Thymidine phosphorylase (EC 2.4.2.4), encoded by WP_012101629.1.
- Guanine + 5-Phospho-alpha-D-ribose 1-diphosphate => GMP + Diphosphate in the cytosol. Guanine phosphoribosyltransferase (EC 2.4.2.8), encoded by WP_011988740.1 or WP_011988761.1.
- ATP + GMP <=> ADP + GDP in the cytosol. Guanylate kinase (GMP:ATP) (EC 2.7.4.8), encoded by WP_012101754.1 or WP_012103184.1.
- Guanosine + Phosphate <=> Guanine + Alpha-D-Ribose 1-phosphate in the cytosol. Purine-nucleoside phosphorylase (Guanosine) (EC 2.4.2.15), encoded by WP_012102003.1.
- Adenosine + Phosphate <=> Adenine + Alpha-D-Ribose 1-phosphate in the cytosol. Purine-nucleoside phosphorylase (Adenosine) (EC 2.4.2.1), encoded by WP_012102003.1.
- Adenine + 5-Phospho-alpha-D-ribose 1-diphosphate => AMP + Diphosphate in the cytosol. Adenine phosphoribosyltransferase (EC 2.4.2.8), encoded by WP_011988740.1 or WP_012103475.1.
- Phosphate + Xanthosine <=> Alpha-D-Ribose 1-phosphate + Xanthine in the cytosol. Purine-nucleoside phosphorylase (Xanthosine) (EC 2.4.2.1), encoded by WP_012102003.1.
- Phosphate + Uridine <=> Alpha-D-Ribose 1-phosphate + Uracil in the cytosol. Pyrimidine-nucleoside phosphorylase (uracil) (EC 2.4.2.3), encoded by WP_012101629.1.
- 5-Phospho-alpha-D-ribose 1-diphosphate + Uracil => Diphosphate + UMP in the cytosol. Uracil phosphoribosyltransferase (EC 2.4.2.9), encoded by WP_012101582.1 or WP_012104020.1.
- ATP + UMP <=> ADP + UDP in the cytosol. UMP kinase (EC 2.7.4.4), encoded by WP_012101808.1.
- AMP + ATP <=> 2 ADP in the cytosol. Adenylate kinase (EC 2.7.4.3), encoded by WP_011988824.1.
- ATP => CAMP + Diphosphate in the cytosol. Adenylate cyclase (EC 4.6.1.1), encoded by WP_012102418.1 or WP_012103893.1.
- CAMP + H2O => AMP + H+ in the cytosol. 3',5'-cyclic-nucleotide phosphodiesterase (EC 3.1.4.53), encoded by WP_012102170.1.
- 2 ATP + H+ => P1,P4-Bis(5'-adenosyl) tetraphosphate + Diphosphate in the cytosol. Ap4A synthetase (EC 2.7.7), encoded by WP_011988768.1.
- P1,P4-Bis(5'-adenosyl) tetraphosphate + H2O => 2 ADP + 2 H+ in the cytosol. Ap4A hydrolase (EC 3.6.1.41), no gene assigned.
- ATP + H+ + H2O => ITP + Ammonium in the cytosol. ATP amine hydrolysis (spontaneous) (EC 3.5.4.18), spontaneous (no gene).
- H2O + ITP => H+ + IDP + Phosphate in the cytosol. Nucleoside-triphosphatase (ITP) (EC 3.6.1.5), encoded by WP_012101765.1.
- H2O + ITP => H+ + IMP + Diphosphate in the cytosol. Nucleoside triphosphate pyrophosphorylase (itp) (EC 3.6.1.8), encoded by WP_011988752.1 or WP_012103785.1.
- Cytidine + H+ + H2O => Ammonium + Uridine in the cytosol. Cytidine deaminase (EC 3.5.4.5), encoded by WP_012101294.1.
- ATP + Uridine => ADP + H+ + UMP in the cytosol. Uridine kinase  ATPUridine (EC 2.7.1.48), encoded by WP_012103919.1.
- GTP + Uridine => GDP + H+ + UMP in the cytosol. Uridine kinase (GTP:Uridine) (EC 2.7.1.48), encoded by WP_012103919.1.
- Cytidine + GTP => CMP + GDP + H+ in the cytosol. Cytidine kinase (GTP) (EC 2.7.1.48), encoded by WP_012103919.1.
- ATP + CMP <=> ADP + CDP in the cytosol. Cytidylate kinase (CMP) (EC 2.7.4.25), encoded by WP_012101958.1.
- ATP + CDP <=> ADP + CTP in the cytosol. Nucleoside-diphosphate kinase (ATP:CDP) (EC 2.7.4.6), encoded by WP_012102020.1.
- CTP + H2O => CDP + H+ + Phosphate in the cytosol. Nucleoside-triphosphatase (CTP) (EC 3.6.1.5), encoded by WP_012101765.1.
- CDP + Reduced thioredoxin => DCDP + H2O + Oxidized thioredoxin in the cytosol. Ribonucleoside-diphosphate reductase (CDP) (EC 1.17.4.1), encoded by WP_012102728.1.
- ATP + DCMP <=> ADP + DCDP in the cytosol. Cytidylate kinase (dCMP) (EC 2.7.4.25), encoded by WP_012101958.1.
- ATP + DCDP <=> ADP + DCTP in the cytosol. Nucleoside-diphosphate kinase (ATP:dCDP) (EC 2.7.4.6), encoded by WP_012102020.1.
- DCTP + H2O => DCMP + H+ + Diphosphate in the cytosol. Nucleoside triphosphate pyrophosphorylase (dctp) (EC 3.6.1.65), encoded by WP_011988752.1.
- CTP + H2O => CMP + H+ + Diphosphate in the cytosol. Nucleoside triphosphate pyrophosphorylase (ctp) (EC 3.6.1.8), encoded by WP_011988752.1.
- CTP + Reduced thioredoxin => DCTP + H2O + Oxidized thioredoxin in the cytosol. Ribonucleoside triphosphate reductase  CTP (EC 1.17.4.2), encoded by WP_012104076.1.
- Deoxyadenosine + H+ + H2O => Deoxyinosine + Ammonium in the cytosol. Deoxyadenosine deaminase (EC 3.5.4.4), encoded by WP_011989401.1.
- Deoxycytidine + H+ + H2O => Deoxyuridine + Ammonium in the cytosol. Deoxycytidine deaminase (EC 3.5.4.5), encoded by WP_012101294.1.
- 2 GTP => 2 Diphosphate + Cyclic diguanosine monophosphate in the cytosol. Diguanylate cyclase, encoded by WP_011988628.1 or WP_011988978.1 or WP_011989273.1 or WP_012101929.1 or WP_012102184.1 or WP_012102889.1 or WP_012103348.1 or WP_012620241.1.
- GTP + H+ + H2O => Ammonium + XTP in the cytosol. GTP amine hydrolysis (spontaneous), spontaneous (no gene).
- H2O + XTP => H+ + Diphosphate + Xanthosine 5'-phosphate in the cytosol. Nucleoside triphosphate pyrophosphorylase (xtp) (EC 3.6.1.66), encoded by WP_012103785.1.
- H2O + 5-Phosphoguanylyl(3->5)guanosine => 2 GMP + H+ in the cytosol. Linear diguanylate phosphodiesterase, no gene assigned.
- ATP + GDP <=> ADP + GTP in the cytosol. Nucleoside-diphosphate kinase (ATP:GDP) (EC 2.7.4.6), encoded by WP_012102020.1.
- ATP + UDP <=> ADP + UTP in the cytosol. Nucleoside-diphosphate kinase (ATP:UDP) (EC 2.7.4.6), encoded by WP_012102020.1.
- H2O + UTP => H+ + Diphosphate + UMP in the cytosol. Nucleoside triphosphate pyrophosphorylase (utp) (EC 3.6.1.8), encoded by WP_011988752.1.
- Reduced thioredoxin + UTP => DUTP + H2O + Oxidized thioredoxin in the cytosol. Ribonucleoside triphosphate reductase  UTP (EC 1.17.4.2), encoded by WP_012104076.1.
- DUTP + H2O => DUMP + H+ + Diphosphate in the cytosol. DUTP diphosphatase (EC 3.6.1.23), encoded by WP_012101523.1.
- DUMP + 5,10-Methylenetetrahydrofolate => 7,8-Dihydrofolate + DTMP in the cytosol. Thymidylate synthase (EC 2.1.1.45), encoded by WP_012102085.1 or WP_012102544.1.
- ATP + DTMP <=> ADP + DTDP in the cytosol. DTMP kinase (EC 2.7.4.9), encoded by WP_012104114.1.
- ATP + DTDP <=> ADP + DTTP in the cytosol. Nucleoside-diphosphate kinase (ATP:dTDP) (EC 2.7.4.6), encoded by WP_012102020.1.
- DTTP + H2O => DTMP + H+ + Diphosphate in the cytosol. Nucleoside triphosphate pyrophosphorylase (dttp) (EC 3.6.1.19), encoded by WP_011988752.1.
- ATP + DUMP <=> ADP + DUDP in the cytosol. Uridylate kinase (dUMP) (EC 2.7.4.9), encoded by WP_012101808.1.
- ATP + DUDP <=> ADP + DUTP in the cytosol. Nucleoside-diphosphate kinase (ATP:dUDP) (EC 2.7.4.6), encoded by WP_012102020.1.
- ATP + H+ + Nicotinate D-ribonucleotide <=> Deamino-NAD+ + Diphosphate in the cytosol. Nicotinate-nucleotide adenylyltransferase (EC 2.7.7.18), encoded by WP_012101261.1.
- GTP + H2O => GDP + H+ + Phosphate in the cytosol. Nucleoside-triphosphatase (GTP) (EC 3.6.5.6), encoded by WP_012101765.1.
- GTP + H2O => GMP + H+ + Diphosphate in the cytosol. Nucleoside triphosphate pyrophosphorylase (gtp) (EC 3.6.1.8), encoded by WP_011988752.1.
- ATP + H2O => AMP + H+ + Diphosphate in the cytosol. Nucleoside triphosphate pyrophosphorylase (atp) (EC 3.6.1.8), encoded by WP_011988752.1.
- ADP + Reduced thioredoxin => DADP + H2O + Oxidized thioredoxin in the cytosol. Ribonucleoside-diphosphate reductase (ADP) (EC 1.17.4.1), encoded by WP_012102728.1.
- ATP + DAMP <=> ADP + DADP in the cytosol. Deoxyadenylate kinase (EC 2.7.4.3), encoded by WP_011988824.1 or WP_012101640.1.
- ATP + DADP <=> ADP + DATP in the cytosol. Nucleoside-diphosphate kinase (ATP:dADP) (EC 2.7.4.6), encoded by WP_012102020.1.
- DATP + H+ + H2O => DITP + Ammonium in the cytosol. DATP amine hydrolysis (spontaneous), spontaneous (no gene).
- DITP + H2O => DIMP + H+ + Diphosphate in the cytosol. Nucleoside triphosphate pyrophosphorylase (ditp) (EC 3.6.1.66), encoded by WP_011988752.1 or WP_012103785.1.
- DIMP + H2O => Deoxyinosine + Phosphate in the cytosol. 5'-nucleotidase (dIMP), no gene assigned.
- DATP + H2O => DAMP + H+ + Diphosphate in the cytosol. Nucleoside triphosphate pyrophosphorylase (datp) (EC 3.6.1.19), encoded by WP_011988752.1.
- GDP + Reduced thioredoxin => DGDP + H2O + Oxidized thioredoxin in the cytosol. Ribonucleoside-diphosphate reductase (GDP) (EC 1.17.4.1), encoded by WP_012102728.1.
- ATP + DGMP <=> ADP + DGDP in the cytosol. Deoxyguanylate kinase (dGMP:ATP) (EC 2.7.4.8), encoded by WP_012101754.1 or WP_012103184.1.
- ATP + DGDP <=> ADP + DGTP in the cytosol. Nucleoside-diphosphate kinase (ATP:dGDP) (EC 2.7.4.6), encoded by WP_012102020.1.
- DGTP + H2O => DGMP + H+ + Diphosphate in the cytosol. Nucleoside triphosphate pyrophosphorylase (dgtp) (EC 3.6.1.19), encoded by WP_011988752.1.
- DGTP + H2O => Deoxyguanosine + Inorganic triphosphate in the cytosol. Nucleoside triphosphate tripolyhydrolase (EC 3.1.5.1), encoded by WP_012101320.1.
- Reduced thioredoxin + UDP => DUDP + H2O + Oxidized thioredoxin in the cytosol. Ribonucleoside-diphosphate reductase (UDP) (EC 1.17.4.1), encoded by WP_012102728.1.
- ATP + Reduced thioredoxin => DATP + H2O + Oxidized thioredoxin in the cytosol. Ribonucleoside triphosphate reductase  ATP (EC 1.17.4.2), encoded by WP_012104076.1.
- GTP + Reduced thioredoxin => DGTP + H2O + Oxidized thioredoxin in the cytosol. Ribonucleoside triphosphate reductase  GTP (EC 1.17.4.2), encoded by WP_012104076.1.